Glycerophospholipid metabolism in Legionella wadsworthii DSM 21896 ATCC 33877
Subsystem of EMBL GEMs Legionella wadsworthii DSM 21896 ATCC 33877, a genome-scale metabolic model of Legionella wadsworthii DSM 21896 ATCC 33877. It holds 130 reactions and 19 genes.
The model file names no subsystems; reactions are grouped by the subsystem or pathway that their identifiers have in BiGG, VMH, KEGG or MetaCyc, so a group may be only a fragment of its pathway.

1. Acyl-(acyl carrier protein):phosphate acyltransferase (C12:0) (ACPPAT120)
   Dodecanoyl-ACP (n-C12:0ACP) + H+ + Phosphate => Acyl carrier protein + Dodecanoly-phosphate (n-C12:0)  (cytosol)
   Genes: WP_003631752.1 and WP_031565516.1

2. Acyl-phosphate:glycerol-3-phosphate acyltransferase (C12:0) (APG3PAT120)
   Dodecanoly-phosphate (n-C12:0) + Glycerol 3-phosphate => 1-dodecanoyl-sn-glycerol 3-phosphate + H+ + Phosphate  (cytosol)
   Genes: WP_051635426.1

3. 1-tetradecanoyl-sn-glycerol 3-phosphate O-acyltransferase (n-C12:0) (AGPAT120), EC 2.3.1.51
   1-dodecanoyl-sn-glycerol 3-phosphate + Dodecanoyl-ACP (n-C12:0ACP) => Acyl carrier protein + 1,2-didodecanoyl-sn-glycerol 3-phosphate  (cytosol)
   Genes: WP_031563049.1

4. CDP-diacylglycerol synthetase (n-C12:0) (DASYN120), EC 2.7.7.41
   CTP + H+ + 1,2-didodecanoyl-sn-glycerol 3-phosphate => CDP-1,2-didodecanoylglycerol + Diphosphate  (cytosol)
   Genes: WP_031563689.1

5. Phosphatidylglycerol synthase (n-C12:0) (PGSA120), EC 2.7.8.5
   CDP-1,2-didodecanoylglycerol + Glycerol 3-phosphate => CMP + H+ + Phosphatidylglycerophosphate (didodecanoyl, n-C12:0)  (cytosol)
   Genes: WP_031563783.1 or WP_031567146.1

6. Phosphatidylglycerol phosphate phosphatase (n-C14:0) (PGPP120), EC 3.1.3.27
   H2O + Phosphatidylglycerophosphate (didodecanoyl, n-C12:0) => Phosphatidylglycerol (didodecanoyl, n-C12:0) + Phosphate  (cytosol)
   Genes: WP_031567934.1

7. Phosphatidylserine syntase (n-C12:0) (PSSA120), EC 2.7.8.8
   CDP-1,2-didodecanoylglycerol + L-Serine => CMP + H+ + Phosphatidylserine (didodecanoyl, n-C12:0)  (cytosol)
   Genes: WP_031563667.1

8. Phosphatidylserine decarboxylase (n-C12:0) (PSD120), EC 4.1.1.65
   H+ + Phosphatidylserine (didodecanoyl, n-C12:0) => CO2 + Phosphatidylethanolamine (didodecanoyl, n-C12:0)  (cytosol)
   Genes: WP_031566708.1

9. Acylphosphatase (C12:0) (APH120)
   Dodecanoly-phosphate (n-C12:0) + H2O => Dodecanoate (n-C12:0) + 2 H+ + Phosphate  (cytosol)
   Genes: WP_031567556.1

10. 2-acyl-glycerophospho-ethanolamine acyltransferase (n-C12:0) (2AGPEAT120)
   2-Acyl-sn-glycero-3-phosphoethanolamine (n-C12:0) + ATP + Dodecanoate (n-C12:0) => AMP + Phosphatidylethanolamine (didodecanoyl, n-C12:0) + Diphosphate  (cytosol)
   Genes: WP_031563632.1 or WP_031565348.1

11. 2-acyl-glycerophospho-glycerol acyltransferase (n-C12:0) (2AGPGAT120)
   2-Acyl-sn-glycero-3-phosphoglycerol (n-C12:0) + ATP + Dodecanoate (n-C12:0) => AMP + Phosphatidylglycerol (didodecanoyl, n-C12:0) + Diphosphate  (cytosol)
   Genes: WP_031563632.1 or WP_031565348.1

12. Acyl-(acyl carrier protein):phosphate acyltransferase (C14:0) (ACPPAT140)
   H+ + Myristoyl-ACP (n-C14:0ACP) + Phosphate => Acyl carrier protein + Tetradecanoyl-phosphate (n-C14:0)  (cytosol)
   Genes: WP_003631752.1 and WP_031565516.1

13. Acyl-phosphate:glycerol-3-phosphate acyltransferase (C14:0) (APG3PAT140)
   Glycerol 3-phosphate + Tetradecanoyl-phosphate (n-C14:0) => 1-tetradecanoyl-sn-glycerol 3-phosphate + H+ + Phosphate  (cytosol)
   Genes: WP_051635426.1

14. 1-tetradecanoyl-sn-glycerol 3-phosphate O-acyltransferase (n-C14:0) (AGPAT140), EC 2.3.1.51
   1-tetradecanoyl-sn-glycerol 3-phosphate + Myristoyl-ACP (n-C14:0ACP) => Acyl carrier protein + 1,2-ditetradecanoyl-sn-glycerol 3-phosphate  (cytosol)
   Genes: WP_031563049.1

15. CDP-diacylglycerol synthetase (n-C14:0) (DASYN140), EC 2.7.7.41
   CTP + H+ + 1,2-ditetradecanoyl-sn-glycerol 3-phosphate => CDP-1,2-ditetradecanoylglycerol + Diphosphate  (cytosol)
   Genes: WP_031563689.1

16. Phosphatidylglycerol synthase (n-C14:0) (PGSA140)
   CDP-1,2-ditetradecanoylglycerol + Glycerol 3-phosphate => CMP + H+ + Phosphatidylglycerophosphate (ditetradecanoyl, n-C14:0)  (cytosol)
   Genes: WP_031567146.1

17. Phosphatidylserine syntase (n-C14:0) (PSSA140)
   CDP-1,2-ditetradecanoylglycerol + L-Serine => CMP + H+ + Phosphatidylserine (ditetradecanoyl, n-C14:0)  (cytosol)
   Genes: WP_031563667.1

18. Phosphatidylserine decarboxylase (n-C14:0) (PSD140)
   H+ + Phosphatidylserine (ditetradecanoyl, n-C14:0) => CO2 + Phosphatidylethanolamine (ditetradecanoyl, n-C14:0)  (cytosol)
   Genes: WP_031566708.1

19. Acylphosphatase (C14:0) (APH140)
   H2O + Tetradecanoyl-phosphate (n-C14:0) => 2 H+ + Phosphate + Tetradecanoate (n-C14:0)  (cytosol)
   Genes: WP_031567556.1

20. 2-acyl-glycerophospho-ethanolamine acyltransferase (n-C14:0) (2AGPEAT140)
   2-Acyl-sn-glycero-3-phosphoethanolamine (n-C14:0) + ATP + Tetradecanoate (n-C14:0) => AMP + Phosphatidylethanolamine (ditetradecanoyl, n-C14:0) + Diphosphate  (cytosol)
   Genes: WP_031563632.1 or WP_031565348.1

21. 2-acyl-glycerophospho-glycerol acyltransferase (n-C14:0) (2AGPGAT140)
   2-Acyl-sn-glycero-3-phosphoglycerol (n-C14:0) + ATP + Tetradecanoate (n-C14:0) => AMP + Phosphatidylglycerol (ditetradecanoyl, n-C14:0) + Diphosphate  (cytosol)
   Genes: WP_031563632.1 or WP_031565348.1

22. Acyl-(acyl carrier protein):phosphate acyltransferase (C14:1) (ACPPAT141)
   H+ + Phosphate + Cis-tetradec-7-enoyl-[acyl-carrier protein] (n-C14:1) => Acyl carrier protein + Tetradecanoyl-phosphate (n-C14:1)  (cytosol)
   Genes: WP_003631752.1 and WP_031565516.1

23. Acyl-phosphate:glycerol-3-phosphate acyltransferase (C14:1) (APG3PAT141)
   Glycerol 3-phosphate + Tetradecanoyl-phosphate (n-C14:1) => 1-tetradec-7-enoyl-sn-glycerol 3-phosphate + H+ + Phosphate  (cytosol)
   Genes: WP_051635426.1

24. 1-tetradec-7-enoyl-sn-glycerol 3-phosphate O-acyltransferase (n-C14:1) (AGPAT141), EC 2.3.1.51
   1-tetradec-7-enoyl-sn-glycerol 3-phosphate + Cis-tetradec-7-enoyl-[acyl-carrier protein] (n-C14:1) => Acyl carrier protein + 1,2-ditetradec-7-enoyl-sn-glycerol 3-phosphate  (cytosol)
   Genes: WP_031563049.1

25. CDP-diacylglycerol synthetase (n-C14:1) (DASYN141), EC 2.7.7.41
   CTP + H+ + 1,2-ditetradec-7-enoyl-sn-glycerol 3-phosphate => CDP-1,2-ditetradec-7-enoylglycerol + Diphosphate  (cytosol)
   Genes: WP_031563689.1

26. Phosphatidylglycerol synthase (n-C14:1) (PGSA141)
   CDP-1,2-ditetradec-7-enoylglycerol + Glycerol 3-phosphate => CMP + H+ + Phosphatidylglycerophosphate (ditetradec-7-enoyl, n-C14:1)  (cytosol)
   Genes: WP_031567146.1

27. Phosphatidylserine syntase (n-C14:1) (PSSA141)
   CDP-1,2-ditetradec-7-enoylglycerol + L-Serine => CMP + H+ + Phosphatidylserine (ditetradec-7-enoyl, n-C14:1)  (cytosol)
   Genes: WP_031563667.1

28. Phosphatidylserine decarboxylase (n-C14:1) (PSD141)
   H+ + Phosphatidylserine (ditetradec-7-enoyl, n-C14:1) => CO2 + Phosphatidylethanolamine (ditetradec-7-enoyl, n-C14:1)  (cytosol)
   Genes: WP_031566708.1

29. Acylphosphatase (C14:1) (APH141)
   H2O + Tetradecanoyl-phosphate (n-C14:1) => 2 H+ + Phosphate + Tetradecenoate (n-C14:1)  (cytosol)
   Genes: WP_031567556.1

30. 2-acyl-glycerophospho-ethanolamine acyltransferase (n-C14:1) (2AGPEAT141)
   2-Acyl-sn-glycero-3-phosphoethanolamine (n-C14:1) + ATP + Tetradecenoate (n-C14:1) => AMP + Phosphatidylethanolamine (ditetradec-7-enoyl, n-C14:1) + Diphosphate  (cytosol)
   Genes: WP_031563632.1 or WP_031565348.1

31. 2-acyl-glycerophospho-glycerol acyltransferase (n-C14:1) (2AGPGAT141)
   2-Acyl-sn-glycero-3-phosphoglycerol (n-C14:1) + ATP + Tetradecenoate (n-C14:1) => AMP + Phosphatidylglycerol (ditetradec-7-enoyl, n-C14:1) + Diphosphate  (cytosol)
   Genes: WP_031563632.1 or WP_031565348.1

32. Acyl-(acyl carrier protein):phosphate acyltransferase (C16:0) (ACPPAT160)
   H+ + Palmitoyl-ACP (n-C16:0ACP) + Phosphate => Acyl carrier protein + Hexadecanoyl-phosphate (n-C16:0)  (cytosol)
   Genes: WP_003631752.1 and WP_031565516.1

33. Acyl-phosphate:glycerol-3-phosphate acyltransferase (C16:0) (APG3PAT160)
   Glycerol 3-phosphate + Hexadecanoyl-phosphate (n-C16:0) => 1-hexadecanoyl-sn-glycerol 3-phosphate + H+ + Phosphate  (cytosol)
   Genes: WP_051635426.1

34. 1-hexadecanoyl-sn-glycerol 3-phosphate O-acyltransferase (n-C16:0) (AGPAT160), EC 2.3.1.51
   1-hexadecanoyl-sn-glycerol 3-phosphate + Palmitoyl-ACP (n-C16:0ACP) => Acyl carrier protein + 1,2-dihexadecanoyl-sn-glycerol 3-phosphate  (cytosol)
   Genes: WP_031563049.1

35. CDP-diacylglycerol synthetase (n-C16:0) (DASYN160), EC 2.7.7.41
   CTP + H+ + 1,2-dihexadecanoyl-sn-glycerol 3-phosphate => CDP-1,2-dihexadecanoylglycerol + Diphosphate  (cytosol)
   Genes: WP_031563689.1

36. Phosphatidylglycerol synthase (n-C16:0) (PGSA160), EC 2.7.8.5
   CDP-1,2-dihexadecanoylglycerol + Glycerol 3-phosphate => CMP + H+ + Phosphatidylglycerophosphate (dihexadecanoyl, n-C16:0)  (cytosol)
   Genes: WP_031563783.1 or WP_031567146.1

37. Phosphatidylglycerol phosphate phosphatase (n-C16:0) (PGPP160), EC 3.1.3.27
   H2O + Phosphatidylglycerophosphate (dihexadecanoyl, n-C16:0) => Phosphatidylglycerol (dihexadecanoyl, n-C16:0) + Phosphate  (cytosol)
   Genes: WP_031567934.1

38. Phosphatidylserine syntase (n-C16:0) (PSSA160), EC 2.7.8.8
   CDP-1,2-dihexadecanoylglycerol + L-Serine => CMP + H+ + Phosphatidylserine (dihexadecanoyl, n-C16:0)  (cytosol)
   Genes: WP_031563667.1

39. Phosphatidylserine decarboxylase (n-C16:0) (PSD160), EC 4.1.1.65
   H+ + Phosphatidylserine (dihexadecanoyl, n-C16:0) => CO2 + Phosphatidylethanolamine (dihexadecanoyl, n-C16:0)  (cytosol)
   Genes: WP_031566708.1

40. Acylphosphatase (C16:0) (APH160)
   H2O + Hexadecanoyl-phosphate (n-C16:0) => 2 H+ + Hexadecanoate (n-C16:0) + Phosphate  (cytosol)
   Genes: WP_031567556.1

41. 2-acyl-glycerophospho-ethanolamine acyltransferase (n-C16:0) (2AGPEAT160), EC 2.3.1.40
   2-Acyl-sn-glycero-3-phosphoethanolamine (n-C16:0) + ATP + Hexadecanoate (n-C16:0) => AMP + Phosphatidylethanolamine (dihexadecanoyl, n-C16:0) + Diphosphate  (cytosol)
   Genes: WP_031563632.1 or WP_031565348.1

42. Acyl-(acyl carrier protein):phosphate acyltransferase (C16:1) (ACPPAT161)
   H+ + Cis-hexadec-9-enoyl-[acyl-carrier protein] (n-C16:1) + Phosphate => Acyl carrier protein + Hexadecanoyl-phosphate (n-C16:1)  (cytosol)
   Genes: WP_003631752.1 and WP_031565516.1

43. Acyl-phosphate:glycerol-3-phosphate acyltransferase (C16:1) (APG3PAT161)
   Glycerol 3-phosphate + Hexadecanoyl-phosphate (n-C16:1) => 1-hexadec-9-enoyl-sn-glycerol 3-phosphate + H+ + Phosphate  (cytosol)
   Genes: WP_051635426.1

44. 1-hexadec-7-enoyl-sn-glycerol 3-phosphate O-acyltransferase (n-C16:1) (AGPAT161), EC 2.3.1.51
   1-hexadec-9-enoyl-sn-glycerol 3-phosphate + Cis-hexadec-9-enoyl-[acyl-carrier protein] (n-C16:1) => Acyl carrier protein + 1,2-dihexadec-9-enoyl-sn-glycerol 3-phosphate  (cytosol)
   Genes: WP_031563049.1

45. CDP-diacylglycerol synthetase (n-C16:1) (DASYN161), EC 2.7.7.41
   CTP + H+ + 1,2-dihexadec-9-enoyl-sn-glycerol 3-phosphate => CDP-1,2-dihexadec-9-enoylglycerol + Diphosphate  (cytosol)
   Genes: WP_031563689.1

46. Phosphatidylglycerol synthase (n-C16:1) (PGSA161), EC 2.7.8.5
   CDP-1,2-dihexadec-9-enoylglycerol + Glycerol 3-phosphate => CMP + H+ + Phosphatidylglycerophosphate (dihexadec-9-enoyl, n-C16:1)  (cytosol)
   Genes: WP_031563783.1 or WP_031567146.1

47. Phosphatidylserine syntase (n-C16:1) (PSSA161), EC 2.7.8.8
   CDP-1,2-dihexadec-9-enoylglycerol + L-Serine => CMP + H+ + Phosphatidylserine (dihexadec-9-enoyl, n-C16:1)  (cytosol)
   Genes: WP_031563667.1

48. Phosphatidylserine decarboxylase (n-C16:1) (PSD161), EC 4.1.1.65
   H+ + Phosphatidylserine (dihexadec-9-enoyl, n-C16:1) => CO2 + Phosphatidylethanolamine (dihexadec-9enoyl, n-C16:1)  (cytosol)
   Genes: WP_031566708.1

49. Acylphosphatase (C16:1) (APH161)
   H2O + Hexadecanoyl-phosphate (n-C16:1) => 2 H+ + Hexadecenoate (n-C16:1) + Phosphate  (cytosol)
   Genes: WP_031567556.1

50. 2-acyl-glycerophospho-ethanolamine acyltransferase (n-C16:1) (2AGPEAT161)
   2-Acyl-sn-glycero-3-phosphoethanolamine (n-C16:1) + ATP + Hexadecenoate (n-C16:1) => AMP + Phosphatidylethanolamine (dihexadec-9enoyl, n-C16:1) + Diphosphate  (cytosol)
   Genes: WP_031563632.1 or WP_031565348.1

51. 2-acyl-glycerophospho-glycerol acyltransferase (n-C16:1) (2AGPGAT161)
   2-Acyl-sn-glycero-3-phosphoglycerol (n-C16:1) + ATP + Hexadecenoate (n-C16:1) => AMP + Phosphatidylglycerol (dihexadec-9-enoyl, n-C16:1) + Diphosphate  (cytosol)
   Genes: WP_031563632.1 or WP_031565348.1

52. Acyl-(acyl carrier protein):phosphate acyltransferase (C18:0) (ACPPAT180)
   H+ + Octadecanoyl-ACP (n-C18:0ACP) + Phosphate => Acyl carrier protein + Octadecanoyl-phosphate (n-C18:0)  (cytosol)
   Genes: WP_003631752.1 and WP_031565516.1

53. Acyl-phosphate:glycerol-3-phosphate acyltransferase (C18:0) (APG3PAT180)
   Glycerol 3-phosphate + Octadecanoyl-phosphate (n-C18:0) => 1-octadecanoyl-sn-glycerol 3-phosphate + H+ + Phosphate  (cytosol)
   Genes: WP_051635426.1

54. 1-octadecanoyl-sn-glycerol 3-phosphate O-acyltransferase (n-C18:0) (AGPAT180), EC 2.3.1.51
   1-octadecanoyl-sn-glycerol 3-phosphate + Octadecanoyl-ACP (n-C18:0ACP) => Acyl carrier protein + 1,2-dioctadecanoyl-sn-glycerol 3-phosphate  (cytosol)
   Genes: WP_031563049.1

55. CDP-diacylglycerol synthetase (n-C18:0) (DASYN180), EC 2.7.7.41
   CTP + H+ + 1,2-dioctadecanoyl-sn-glycerol 3-phosphate => CDP-1,2-dioctadecanoylglycerol + Diphosphate  (cytosol)
   Genes: WP_031563689.1

56. Phosphatidylglycerol synthase (n-C18:0) (PGSA180), EC 2.7.8.5
   CDP-1,2-dioctadecanoylglycerol + Glycerol 3-phosphate => CMP + H+ + Phosphatidylglycerophosphate (dioctadecanoyl, n-C18:0)  (cytosol)
   Genes: WP_031563783.1 or WP_031567146.1

57. Phosphatidylglycerol phosphate phosphatase (n-C18:0) (PGPP180), EC 3.1.3.27
   H2O + Phosphatidylglycerophosphate (dioctadecanoyl, n-C18:0) => Phosphatidylglycerol (dioctadecanoyl, n-C18:0) + Phosphate  (cytosol)
   Genes: WP_031567934.1

58. Phosphatidylserine syntase (n-C18:0) (PSSA180), EC 2.7.8.8
   CDP-1,2-dioctadecanoylglycerol + L-Serine => CMP + H+ + Phosphatidylserine (dioctadecanoyl, n-C18:0)  (cytosol)
   Genes: WP_031563667.1

59. Phosphatidylserine decarboxylase (n-C18:0) (PSD180), EC 4.1.1.65
   H+ + Phosphatidylserine (dioctadecanoyl, n-C18:0) => CO2 + Phosphatidylethanolamine (dioctadecanoyl, n-C18:0)  (cytosol)
   Genes: WP_031566708.1

60. Acylphosphatase (C18:0) (APH180)
   H2O + Octadecanoyl-phosphate (n-C18:0) => 2 H+ + Octadecanoate (n-C18:0) + Phosphate  (cytosol)
   Genes: WP_031567556.1

61. 2-acyl-glycerophospho-ethanolamine acyltransferase (n-C18:0) (2AGPEAT180), EC 2.3.1.40
   2-Acyl-sn-glycero-3-phosphoethanolamine (n-C18:0) + ATP + Octadecanoate (n-C18:0) => AMP + Phosphatidylethanolamine (dioctadecanoyl, n-C18:0) + Diphosphate  (cytosol)
   Genes: WP_031563632.1 or WP_031565348.1

62. 2-acyl-glycerophospho-glycerol acyltransferase (n-C18:0) (2AGPGAT180)
   2-Acyl-sn-glycero-3-phosphoglycerol (n-C18:0) + ATP + Octadecanoate (n-C18:0) => AMP + Phosphatidylglycerol (dioctadecanoyl, n-C18:0) + Diphosphate  (cytosol)
   Genes: WP_031563632.1 or WP_031565348.1

63. Acyl-(acyl carrier protein):phosphate acyltransferase (C18:1) (ACPPAT181)
   H+ + Cis-octadec-11-enoyl-[acyl-carrier protein] (n-C18:1) + Phosphate => Acyl carrier protein + Octadecanoyl-phosphate (n-C18:1)  (cytosol)
   Genes: WP_003631752.1 and WP_031565516.1

64. Acyl-phosphate:glycerol-3-phosphate acyltransferase (C18:1) (APG3PAT181)
   Glycerol 3-phosphate + Octadecanoyl-phosphate (n-C18:1) => 1-octadec-11-enoyl-sn-glycerol 3-phosphate + H+ + Phosphate  (cytosol)
   Genes: WP_051635426.1

65. 1-octadec-7-enoyl-sn-glycerol 3-phosphate O-acyltransferase (n-C18:1) (AGPAT181), EC 2.3.1.51
   1-octadec-11-enoyl-sn-glycerol 3-phosphate + Cis-octadec-11-enoyl-[acyl-carrier protein] (n-C18:1) => Acyl carrier protein + 1,2-dioctadec-11-enoyl-sn-glycerol 3-phosphate  (cytosol)
   Genes: WP_031563049.1

66. CDP-diacylglycerol synthetase (n-C18:1) (DASYN181), EC 2.7.7.41
   CTP + H+ + 1,2-dioctadec-11-enoyl-sn-glycerol 3-phosphate => CDP-1,2-dioctadec-11-enoylglycerol + Diphosphate  (cytosol)
   Genes: WP_031563689.1

67. Phosphatidylglycerol synthase (n-C18:1) (PGSA181), EC 2.7.8.5
   CDP-1,2-dioctadec-11-enoylglycerol + Glycerol 3-phosphate => CMP + H+ + Phosphatidylglycerophosphate (dioctadec-11-enoyl, n-C18:1)  (cytosol)
   Genes: WP_031563783.1 or WP_031567146.1

68. Phosphatidylserine syntase (n-C18:1) (PSSA181), EC 2.7.8.8
   CDP-1,2-dioctadec-11-enoylglycerol + L-Serine => CMP + H+ + Phosphatidylserine (dioctadec-11-enoyl, n-C18:1)  (cytosol)
   Genes: WP_031563667.1

69. Phosphatidylserine decarboxylase (n-C18:1) (PSD181), EC 4.1.1.65
   H+ + Phosphatidylserine (dioctadec-11-enoyl, n-C18:1) => CO2 + Phosphatidylethanolamine (dioctadec-11-enoyl, n-C18:1)  (cytosol)
   Genes: WP_031566708.1

70. Acylphosphatase (C18:1) (APH181)
   H2O + Octadecanoyl-phosphate (n-C18:1) => 2 H+ + Octadecenoate (n-C18:1) + Phosphate  (cytosol)
   Genes: WP_031567556.1

71. 2-acyl-glycerophospho-glycerol acyltransferase (n-C18:1) (2AGPGAT181)
   2-Acyl-sn-glycero-3-phosphoglycerol (n-C18:1) + ATP + Octadecenoate (n-C18:1) => AMP + Phosphatidylglycerol (dioctadec-11-enoyl, n-C18:1) + Diphosphate  (cytosol)
   Genes: WP_031563632.1 or WP_031565348.1

72. Diacylglycerol kinase (n-C12:0) (DAGK120)
   1,2-Diacyl-sn-glycerol (didodecanoyl, n-C12:0) + ATP => ADP + H+ + 1,2-didodecanoyl-sn-glycerol 3-phosphate  (cytosol)
   Genes: WP_031562941.1 or WP_031565436.1

73. Diacylglycerol kinase (n-C14:0) (DAGK140)
   1,2-Diacyl-sn-glycerol (ditetradecanoyl, n-C14:0) + ATP => ADP + H+ + 1,2-ditetradecanoyl-sn-glycerol 3-phosphate  (cytosol)
   Genes: WP_031562941.1 or WP_031565436.1

74. Diacylglycerol kinase (n-C14:1) (DAGK141)
   1,2-Diacyl-sn-glycerol (ditetradec-7-enoyl, n-C14:1) + ATP => ADP + H+ + 1,2-ditetradec-7-enoyl-sn-glycerol 3-phosphate  (cytosol)
   Genes: WP_031562941.1 or WP_031565436.1

75. Diacylglycerol kinase (n-C16:0) (DAGK160), EC 2.7.1.107
   1,2-Diacyl-sn-glycerol (dihexadecanoyl, n-C16:0) + ATP => ADP + H+ + 1,2-dihexadecanoyl-sn-glycerol 3-phosphate  (cytosol)
   Genes: WP_031562941.1 or WP_031565436.1

76. Diacylglycerol kinase (n-C16:1) (DAGK161)
   1,2-Diacyl-sn-glycerol (dihexadec-9-enoyl, n-C16:1) + ATP => ADP + H+ + 1,2-dihexadec-9-enoyl-sn-glycerol 3-phosphate  (cytosol)
   Genes: WP_031562941.1 or WP_031565436.1

77. Diacylglycerol kinase (n-C18:0) (DAGK180)
   1,2-Diacyl-sn-glycerol (dioctadecanoyl, n-C18:0) + ATP => ADP + H+ + 1,2-dioctadecanoyl-sn-glycerol 3-phosphate  (cytosol)
   Genes: WP_031562941.1 or WP_031565436.1

78. Diacylglycerol kinase (n-C18:1) (DAGK181)
   1,2-Diacyl-sn-glycerol (dioctadec-11-enoyl, n-C18:1) + ATP => ADP + H+ + 1,2-dioctadec-11-enoyl-sn-glycerol 3-phosphate  (cytosol)
   Genes: WP_031562941.1 or WP_031565436.1

79. Glycerol-3-phosphate dehydrogenase (NADP) (G3PD2_1), EC 1.1.1.94
   Dihydroxyacetone phosphate + H+ + NADPH => Glycerol 3-phosphate + NADP+  (cytosol)
   Genes: WP_031563767.1

80. Glycerophosphodiester phosphodiesterase (Glycerophosphocholine) (GPDDA1), EC 3.1.4.46
   Sn-Glycero-3-phosphocholine + H2O => Choline + Glycerol 3-phosphate + H+  (cytosol)
   Genes: WP_031566699.1 or WP_031567786.1 or WP_035898968.1

81. Glycerophosphodiester phosphodiesterase (Glycerophosphoserine) (GPDDA3), EC 3.1.4.46
   Glycerophosphoserine + H2O => Glycerol 3-phosphate + H+ + L-Serine  (cytosol)
   Genes: WP_031566699.1 or WP_035898968.1

82. Glycerophosphodiester phosphodiesterase (Glycerophosphoinositol) (GPDDA5), EC 3.1.4.44
   Sn-Glycero-3-phospho-1-inositol + H2O => Glycerol 3-phosphate + H+ + Myo-Inositol  (cytosol)
   Genes: WP_031566699.1 or WP_035898968.1

83. Lysophospholipase L2 (2-acylglycerophosphoethanolamine, n-C12:0) (LPLIPAL2E120)
   2-Acyl-sn-glycero-3-phosphoethanolamine (n-C12:0) + H2O => Dodecanoate (n-C12:0) + Sn-Glycero-3-phosphoethanolamine + H+  (cytosol)

84. Glycerophosphodiester phosphodiesterase (Glycerophosphoethanolamine) (GPDDA2), EC 3.1.4.46
   Sn-Glycero-3-phosphoethanolamine + H2O => Ethanolamine + Glycerol 3-phosphate + H+  (cytosol)
   Genes: WP_031566699.1 or WP_035898968.1

85. Lysophospholipase L2 (2-acylglycerophosphoethanolamine, n-C14:0) (LPLIPAL2E140)
   2-Acyl-sn-glycero-3-phosphoethanolamine (n-C14:0) + H2O => Sn-Glycero-3-phosphoethanolamine + H+ + Tetradecanoate (n-C14:0)  (cytosol)

86. Lysophospholipase L2 (2-acylglycerophosphoethanolamine, n-C14:1) (LPLIPAL2E141)
   2-Acyl-sn-glycero-3-phosphoethanolamine (n-C14:1) + H2O => Sn-Glycero-3-phosphoethanolamine + H+ + Tetradecenoate (n-C14:1)  (cytosol)

87. Lysophospholipase L2 (2-acylglycerophosphoethanolamine, n-C16:1) (LPLIPAL2E161)
   2-Acyl-sn-glycero-3-phosphoethanolamine (n-C16:1) + H2O => Sn-Glycero-3-phosphoethanolamine + H+ + Hexadecenoate (n-C16:1)  (cytosol)

88. Lysophospholipase L2 (2-acylglycerophosphoethanolamine, n-C18:1) (LPLIPAL2E181)
   2-Acyl-sn-glycero-3-phosphoethanolamine (n-C18:1) + H2O => Sn-Glycero-3-phosphoethanolamine + H+ + Octadecenoate (n-C18:1)  (cytosol)

89. Lysophospholipase L2 (2-acylglycerophosphoglycerol, n-C12:0) (LPLIPAL2G120)
   2-Acyl-sn-glycero-3-phosphoglycerol (n-C12:0) + H2O => Dodecanoate (n-C12:0) + Glycerophosphoglycerol + H+  (cytosol)

90. Glycerophosphodiester phosphodiesterase (Glycerophosphoglycerol) (GPDDA4), EC 3.1.4.46
   Glycerophosphoglycerol + H2O => Glycerol + Glycerol 3-phosphate + H+  (cytosol)
   Genes: WP_031566699.1 or WP_035898968.1

91. Lysophospholipase L2 (2-acylglycerophosphoglycerol, n-C14:0) (LPLIPAL2G140)
   2-Acyl-sn-glycero-3-phosphoglycerol (n-C14:0) + H2O => Glycerophosphoglycerol + H+ + Tetradecanoate (n-C14:0)  (cytosol)

92. Lysophospholipase L2 (2-acylglycerophosphoglycerol, n-C14:1) (LPLIPAL2G141)
   2-Acyl-sn-glycero-3-phosphoglycerol (n-C14:1) + H2O => Glycerophosphoglycerol + H+ + Tetradecenoate (n-C14:1)  (cytosol)

93. Lysophospholipase L2 (2-acylglycerophosphoglycerol, n-C18:0) (LPLIPAL2G180)
   2-Acyl-sn-glycero-3-phosphoglycerol (n-C18:0) + H2O => Glycerophosphoglycerol + H+ + Octadecanoate (n-C18:0)  (cytosol)

94. Phosphatidate phosphatase (periplasmic, n-C12:0) (PAPA120pp)
   H2O + 1,2-didodecanoyl-sn-glycerol 3-phosphate => 1,2-Diacyl-sn-glycerol (didodecanoyl, n-C12:0) + Phosphate  (periplasm)

95. Phosphatidate phosphatase (periplasmic, n-C14:0) (PAPA140pp)
   H2O + 1,2-ditetradecanoyl-sn-glycerol 3-phosphate => 1,2-Diacyl-sn-glycerol (ditetradecanoyl, n-C14:0) + Phosphate  (periplasm)

96. Phosphatidate phosphatase (periplasmic, n-C14:1) (PAPA141pp)
   H2O + 1,2-ditetradec-7-enoyl-sn-glycerol 3-phosphate => 1,2-Diacyl-sn-glycerol (ditetradec-7-enoyl, n-C14:1) + Phosphate  (periplasm)

97. Phosphatidate phosphatase (periplasmic, n-C16:0) (PAPA160pp), EC 3.1.3.4
   H2O + 1,2-dihexadecanoyl-sn-glycerol 3-phosphate => 1,2-Diacyl-sn-glycerol (dihexadecanoyl, n-C16:0) + Phosphate  (periplasm)

98. Phosphatidate phosphatase (periplasmic, n-C16:1) (PAPA161pp)
   H2O + 1,2-dihexadec-9-enoyl-sn-glycerol 3-phosphate => 1,2-Diacyl-sn-glycerol (dihexadec-9-enoyl, n-C16:1) + Phosphate  (periplasm)

99. Phosphatidate phosphatase (periplasmic, n-C18:0) (PAPA180pp)
   H2O + 1,2-dioctadecanoyl-sn-glycerol 3-phosphate => 1,2-Diacyl-sn-glycerol (dioctadecanoyl, n-C18:0) + Phosphate  (periplasm)

100. Phosphatidate phosphatase (periplasmic, n-C18:1) (PAPA181pp)
   H2O + 1,2-dioctadec-11-enoyl-sn-glycerol 3-phosphate => 1,2-Diacyl-sn-glycerol (dioctadec-11-enoyl, n-C18:1) + Phosphate  (periplasm)

101. Phosphatidylglycerol phosphate phosphatase (periplasm, n-C14:0) (PGPP120pp), EC 3.1.3.27
   H2O + Phosphatidylglycerophosphate (didodecanoyl, n-C12:0) => Phosphatidylglycerol (didodecanoyl, n-C12:0) + Phosphate  (periplasm)
   Genes: WP_031567934.1

102. Phospholipase A1 (phosphatidylglycerol, n-C12:0) (periplasm) (PLIPA1G120pp)
   H2O + Phosphatidylglycerol (didodecanoyl, n-C12:0) => 2-Acyl-sn-glycero-3-phosphoglycerol (n-C12:0) + Dodecanoate (n-C12:0) + H+  (periplasm)

103. Phosphatidylglycerol phosphate phosphatase (periplasm, n-C14:0) (PGPP140pp)
   H2O + Phosphatidylglycerophosphate (ditetradecanoyl, n-C14:0) => Phosphatidylglycerol (ditetradecanoyl, n-C14:0) + Phosphate  (periplasm)

104. Phospholipase A1 (phosphatidylglycerol, n-C14:0) (periplasm) (PLIPA1G140pp)
   H2O + Phosphatidylglycerol (ditetradecanoyl, n-C14:0) => 2-Acyl-sn-glycero-3-phosphoglycerol (n-C14:0) + H+ + Tetradecanoate (n-C14:0)  (periplasm)

105. Phosphatidylglycerol phosphate phosphatase (periplasm, n-C14:1) (PGPP141pp)
   H2O + Phosphatidylglycerophosphate (ditetradec-7-enoyl, n-C14:1) => Phosphatidylglycerol (ditetradec-7-enoyl, n-C14:1) + Phosphate  (periplasm)

106. Phospholipase A1 (phosphatidylglycerol, n-C14:1) (periplasm) (PLIPA1G141pp)
   H2O + Phosphatidylglycerol (ditetradec-7-enoyl, n-C14:1) => 2-Acyl-sn-glycero-3-phosphoglycerol (n-C14:1) + H+ + Tetradecenoate (n-C14:1)  (periplasm)

107. Phosphatidylglycerol phosphate phosphatase (periplasm, n-C16:0) (PGPP160pp), EC 3.1.3.27
   H2O + Phosphatidylglycerophosphate (dihexadecanoyl, n-C16:0) => Phosphatidylglycerol (dihexadecanoyl, n-C16:0) + Phosphate  (periplasm)
   Genes: WP_031567934.1

108. Phospholipase A2 (phosphatidylglycerol, n-C16:0) (periplasm) (PLIPA2G160pp)
   H2O + Phosphatidylglycerol (dihexadecanoyl, n-C16:0) => 1-Acyl-sn-glycero-3-phosphoglycerol (n-C16:0) + H+ + Hexadecanoate (n-C16:0)  (periplasm)

109. Lysophospholipase L1 (2-acylglycerophosphoglycerol, n-C16:0) (periplasm) (LPLIPAL1G160pp)
   1-Acyl-sn-glycero-3-phosphoglycerol (n-C16:0) + H2O => Glycerophosphoglycerol + H+ + Hexadecanoate (n-C16:0)  (periplasm)

110. Glycerophosphodiester phosphodiesterase (Glycerophosphoglycerol) (GPDDA4pp), EC 3.1.4.46
   Glycerophosphoglycerol + H2O => Glycerol + Glycerol 3-phosphate + H+  (periplasm)

111. Phosphatidylglycerol phosphate phosphatase (periplasm, n-C16:1) (PGPP161pp), EC 3.1.3.27
   H2O + Phosphatidylglycerophosphate (dihexadec-9-enoyl, n-C16:1) => Phosphatidylglycerol (dihexadec-9-enoyl, n-C16:1) + Phosphate  (periplasm)
   Genes: WP_031567934.1

112. Phospholipase A1 (phosphatidylglycerol, n-C16:1) (periplasm) (PLIPA1G161pp)
   H2O + Phosphatidylglycerol (dihexadec-9-enoyl, n-C16:1) => 2-Acyl-sn-glycero-3-phosphoglycerol (n-C16:1) + H+ + Hexadecenoate (n-C16:1)  (periplasm)

113. Phospholipase A2 (phosphatidylglycerol, n-C16:1) (periplasm) (PLIPA2G161pp)
   H2O + Phosphatidylglycerol (dihexadec-9-enoyl, n-C16:1) => 1-Acyl-sn-glycero-3-phosphoglycerol (n-C16:1) + H+ + Hexadecenoate (n-C16:1)  (periplasm)

114. Lysophospholipase L1 (2-acylglycerophosphoglycerol, n-C16:1) (periplasm) (LPLIPAL1G161pp)
   1-Acyl-sn-glycero-3-phosphoglycerol (n-C16:1) + H2O => Glycerophosphoglycerol + H+ + Hexadecenoate (n-C16:1)  (periplasm)

115. Phosphatidylglycerol phosphate phosphatase (periplasm, n-C18:0) (PGPP180pp), EC 3.1.3.27
   H2O + Phosphatidylglycerophosphate (dioctadecanoyl, n-C18:0) => Phosphatidylglycerol (dioctadecanoyl, n-C18:0) + Phosphate  (periplasm)
   Genes: WP_031567934.1

116. Phospholipase A1 (phosphatidylglycerol, n-C18:0) (periplasm) (PLIPA1G180pp)
   H2O + Phosphatidylglycerol (dioctadecanoyl, n-C18:0) => 2-Acyl-sn-glycero-3-phosphoglycerol (n-C18:0) + H+ + Octadecanoate (n-C18:0)  (periplasm)

117. Phosphatidylglycerol phosphate phosphatase (periplasm, n-C18:1) (PGPP181pp), EC 3.1.3.27
   H2O + Phosphatidylglycerophosphate (dioctadec-11-enoyl, n-C18:1) => Phosphatidylglycerol (dioctadec-11-enoyl, n-C18:1) + Phosphate  (periplasm)
   Genes: WP_031567934.1

118. Phospholipase A1 (phosphatidylglycerol, n-C18:1) (periplasm) (PLIPA1G181pp)
   H2O + Phosphatidylglycerol (dioctadec-11-enoyl, n-C18:1) => 2-Acyl-sn-glycero-3-phosphoglycerol (n-C18:1) + H+ + Octadecenoate (n-C18:1)  (periplasm)

119. Phospholipase A2 (phosphatidylglycerol, n-C18:1) (periplasm) (PLIPA2G181pp)
   H2O + Phosphatidylglycerol (dioctadec-11-enoyl, n-C18:1) => 1-Acyl-sn-glycero-3-phosphoglycerol (n-C18:1) + H+ + Octadecenoate (n-C18:1)  (periplasm)

120. Lysophospholipase L1 (2-acylglycerophosphoglycerol, n-C18:1) (periplasm) (LPLIPAL1G181pp)
   1-Acyl-sn-glycero-3-phosphoglycerol (n-C18:1) + H2O => Glycerophosphoglycerol + H+ + Octadecenoate (n-C18:1)  (periplasm)

121. Phospholipase A1 (phosphatidylethanolamine, n-C12:0) (periplasm) (PLIPA1E120pp)
   H2O + Phosphatidylethanolamine (didodecanoyl, n-C12:0) => 2-Acyl-sn-glycero-3-phosphoethanolamine (n-C12:0) + Dodecanoate (n-C12:0) + H+  (periplasm)

122. Phospholipase A1 (phosphatidylethanolamine, n-C14:0) (periplasm) (PLIPA1E140pp)
   H2O + Phosphatidylethanolamine (ditetradecanoyl, n-C14:0) => 2-Acyl-sn-glycero-3-phosphoethanolamine (n-C14:0) + H+ + Tetradecanoate (n-C14:0)  (periplasm)

123. Phospholipase A1 (phosphatidylethanolamine, n-C14:1) (periplasm) (PLIPA1E141pp)
   H2O + Phosphatidylethanolamine (ditetradec-7-enoyl, n-C14:1) => 2-Acyl-sn-glycero-3-phosphoethanolamine (n-C14:1) + H+ + Tetradecenoate (n-C14:1)  (periplasm)

124. Phospholipase A1 (phosphatidylethanolamine, n-C16:1) (periplasm) (PLIPA1E161pp)
   H2O + Phosphatidylethanolamine (dihexadec-9enoyl, n-C16:1) => 2-Acyl-sn-glycero-3-phosphoethanolamine (n-C16:1) + H+ + Hexadecenoate (n-C16:1)  (periplasm)

125. Phospholipase A1 (phosphatidylethanolamine, n-C18:1) (periplasm) (PLIPA1E181pp)
   H2O + Phosphatidylethanolamine (dioctadec-11-enoyl, n-C18:1) => 2-Acyl-sn-glycero-3-phosphoethanolamine (n-C18:1) + H+ + Octadecenoate (n-C18:1)  (periplasm)

126. Phospholipase A2 (phosphatidylethanolamine, n-C16:0) (periplasm) (PLIPA2E160pp)
   H2O + Phosphatidylethanolamine (dihexadecanoyl, n-C16:0) => 1-Acyl-sn-glycero-3-phosphoethanolamine (n-C16:0) + H+ + Hexadecanoate (n-C16:0)  (periplasm)

127. Lysophospholipase L1 (2-acylglycerophosphoethanolamine, n-C16:0) (periplasm) (LPLIPAL1E160pp)
   1-Acyl-sn-glycero-3-phosphoethanolamine (n-C16:0) + H2O => Sn-Glycero-3-phosphoethanolamine + H+ + Hexadecanoate (n-C16:0)  (periplasm)

128. Phospholipase A2 (phosphatidylethanolamine, n-C18:0) (periplasm) (PLIPA2E180pp)
   H2O + Phosphatidylethanolamine (dioctadecanoyl, n-C18:0) => 1-Acyl-sn-glycero-3-phosphoethanolamine (n-C18:0) + H+ + Octadecanoate (n-C18:0)  (periplasm)

129. Lysophospholipase L1 (2-acylglycerophosphoethanolamine, n-C18:0) (periplasm) (LPLIPAL1E180pp)
   1-Acyl-sn-glycero-3-phosphoethanolamine (n-C18:0) + H2O => Sn-Glycero-3-phosphoethanolamine + H+ + Octadecanoate (n-C18:0)  (periplasm)

130. Sulfite reductase (SO3R)
   5 H+ + 3 NADH + Sulfite => 3 H2O + Hydrogen sulfide + 3 NAD+  (cytosol)

Genes: WP_031563632.1, WP_031565348.1, WP_003631752.1, WP_031565516.1, WP_031563049.1, WP_051635426.1, WP_031567556.1, WP_031562941.1, WP_031565436.1, WP_031563689.1, WP_031563767.1, WP_031566699.1, WP_031567786.1, WP_035898968.1, WP_031567934.1, WP_031563783.1, WP_031567146.1, WP_031566708.1, WP_031563667.1